A KEGG organism pathway
Organism: Alloalcanivorax xenomutans (Prokaryotes > Bacteria > other Gammaproteobacteria > Alloalcanivorax)
Genes are placed on KEGG's reference pathway by orthology. The organism may not use every step.

## Reaction sequence 1
(1) D-Fructose 6-phosphate + D-Glyceraldehyde 3-phosphate <=> D-Erythrose 4-phosphate + D-Xylulose 5-phosphate (R01067, EC 2.2.1.1). Catalysed by transketolase: P40_01275.
(2) D-Erythrose 4-phosphate + D-Fructose 6-phosphate <=> Sedoheptulose 7-phosphate + D-Glyceraldehyde 3-phosphate. Sedoheptulose 7-phosphate + D-Glyceraldehyde 3-phosphate <=> D-Erythrose 4-phosphate + D-Fructose 6-phosphate (R08575, EC 2.2.1.2). Catalysed by transaldolase: P40_11960.
(3) Sedoheptulose 7-phosphate + D-Glyceraldehyde 3-phosphate <=> D-Ribose 5-phosphate + D-Xylulose 5-phosphate (R01641, EC 2.2.1.1). Catalysed by transketolase: P40_01275.
(4) D-Xylulose 5-phosphate <=> D-Ribulose 5-phosphate. D-Ribulose 5-phosphate <=> D-Xylulose 5-phosphate (R01529, EC 5.1.3.1). Catalysed by ribulose-phosphate 3-epimerase: P40_04695.
(5) D-Ribulose 5-phosphate <=> D-Ribose 5-phosphate. D-Ribose 5-phosphate <=> D-Ribulose 5-phosphate (R01056, EC 5.3.1.6). Catalysed by ribose 5-phosphate isomerase A: P40_01320.

## Reaction sequence 2 (genes listed for only part of it)
(1) beta-D-Glucose 6-phosphate => D-Glucono-1,5-lactone 6-phosphate. Reaction R02736 or R10907. No gene is listed for this step.
(2) D-Glucono-1,5-lactone 6-phosphate => 6-Phospho-D-gluconate. Reaction R02035. No gene is listed for this step.
(3) 6-Phospho-D-gluconate => D-Ribulose 5-phosphate. Reaction R01528 or R10221. No gene is listed for this step.
(4) D-Ribulose 5-phosphate <=> D-Xylulose 5-phosphate. Reaction R01529 (P40_04695), as in step 4 of reaction sequence 1.
(5) From the product of step 3: D-Ribulose 5-phosphate <=> D-Ribose 5-phosphate. Reaction R01056 (P40_01320), as in step 5 of reaction sequence 1.
(6) D-Ribose 5-phosphate + D-Xylulose 5-phosphate <=> Sedoheptulose 7-phosphate + D-Glyceraldehyde 3-phosphate. Reaction R01641 (P40_01275), as in step 3 of reaction sequence 1.
(7) Sedoheptulose 7-phosphate + D-Glyceraldehyde 3-phosphate <=> D-Erythrose 4-phosphate + D-Fructose 6-phosphate. Reaction R08575 (P40_11960), as in step 2 of reaction sequence 1.
(8) D-Erythrose 4-phosphate + D-Xylulose 5-phosphate <=> D-Fructose 6-phosphate + D-Glyceraldehyde 3-phosphate. Reaction R01067 (P40_01275), as in step 1 of reaction sequence 1.
(9) D-Fructose 6-phosphate <=> alpha-D-Glucose 6-phosphate. alpha-D-Glucose 6-phosphate <=> D-Fructose 6-phosphate (R13199, EC 5.3.1.9). Catalysed by glucose-6-phosphate isomerase: P40_08155.
(10) alpha-D-Glucose 6-phosphate <=> beta-D-Glucose 6-phosphate (R02739, EC 5.3.1.9). Catalysed by glucose-6-phosphate isomerase: P40_08155.

## Reaction sequence 3 (genes listed for only part of it)
(1) D-Ribulose 5-phosphate + Formaldehyde <=> D-arabino-Hex-3-ulose 6-phosphate. Reaction R05338. No gene is listed for this step.
(2) D-arabino-Hex-3-ulose 6-phosphate <=> D-Fructose 6-phosphate. Reaction R05339. No gene is listed for this step.
(3) D-Fructose 6-phosphate => D-Fructose 1,6-bisphosphate. ATP + D-Fructose 6-phosphate <=> ADP + D-Fructose 1,6-bisphosphate (R00756, EC 2.7.1.11). Catalysed by ATP-dependent phosphofructokinase / diphosphate-dependent phosphofructokinase: P40_04990.
(4) D-Fructose 1,6-bisphosphate <=> D-Glyceraldehyde 3-phosphate. D-Fructose 1,6-bisphosphate <=> Glycerone phosphate + D-Glyceraldehyde 3-phosphate (R01068, EC 4.1.2.13). Catalysed by fructose-bisphosphate aldolase, class II: P40_01290.

## Further reactions
D-Ribose 5-phosphate <=> 5-Phospho-alpha-D-ribose 1-diphosphate. ATP + D-Ribose 5-phosphate <=> AMP + 5-Phospho-alpha-D-ribose 1-diphosphate (R01049, EC 2.7.6.1). Catalysed by ribose-phosphate pyrophosphokinase: P40_17080.
D-Fructose 6-phosphate <=> D-Fructose 1,6-bisphosphate. Diphosphate + D-Fructose 6-phosphate <=> Orthophosphate + D-Fructose 1,6-bisphosphate (R00764, EC 2.7.1.90). Catalysed by ATP-dependent phosphofructokinase / diphosphate-dependent phosphofructokinase: P40_04990.
alpha-D-Glucose 6-phosphate <=> beta-D-Fructose 6-phosphate (R02740, EC 5.3.1.9). Catalysed by glucose-6-phosphate isomerase: P40_08155.
D-Glycerate => 2-Phospho-D-glycerate. D-Glycerate + ATP <=> 2-Phospho-D-glycerate + ADP (R08572, EC 2.7.1.165). Catalysed by glycerate 2-kinase: P40_20495.
D-Glucono-1,5-lactone => D-Gluconic acid. D-Glucono-1,5-lactone + H2O <=> D-Gluconic acid (R01519, EC 3.1.1.17). Catalysed by gluconolactonase: P40_07665, P40_15360.
alpha-D-Ribose 1-phosphate <=> D-Ribose 5-phosphate (R01057, EC 5.4.2.2). Catalysed by phosphomannomutase / phosphoglucomutase: P40_08160, P40_08320.
D-Glucose => D-Glucono-1,5-lactone. D-Glucose + Ubiquinone <=> D-Glucono-1,5-lactone + Ubiquinol (R06620, EC 1.1.5.2). Catalysed by quinoprotein glucose dehydrogenase: P40_02435, P40_15830.

The pathway described above: Pentose phosphate pathway - Alloalcanivorax xenomutans
KEGG pathway axe00030
Class: Metabolism > Carbohydrate metabolism

The pentose phosphate pathway is a process of glucose turnover that produces NADPH as reducing equivalents and pentoses as essential parts of nucleotides. There are two different phases in the pathway. One is irreversible oxidative phase in which glucose-6P is converted to ribulose-5P by oxidative decarboxylation, and NADPH is generated. The other is reversible non-oxidative phase in which phosphorylated sugars are interconverted to generate xylulose-5P, ribulose-5P, and ribose-5P. Phosphoribosyl pyrophosphate (PRPP) formed from ribose-5P is an activated compound used in the biosynthesis of histidine and purine/pyrimidine nucleotides. This pathway map also shows the Entner-Doudoroff pathway where 6-P-gluconate is dehydrated and then cleaved into pyruvate and glyceraldehyde-3P.

## Modules complete in this genome
PRPP biosynthesis, ribose-5P => PRPP (M00005)
Pentose phosphate pathway, non-oxidative phase, fructose-6P => ribose-5P (M00007)
